A KEGG organism pathway
Organism: Prevotella intermedia (Prokaryotes > Bacteria > Bacteroidota > Prevotella)
Derived from the reference map by orthology, which does not show that the pathway is active here.

[Reaction sequence 1]
1) D-Fructose 6-phosphate <=> D-Mannose 6-phosphate. D-Mannose 6-phosphate <=> D-Fructose 6-phosphate (R00772, EC 5.3.1.8). Catalysed by mannose-6-phosphate isomerase: PIN17_A1239.
2) D-Mannose 6-phosphate <=> D-Mannose 1-phosphate (R01818, EC 5.4.2.8). Catalysed by phosphomannomutase: glmM (PIN17_0458).
3) D-Mannose 1-phosphate <=> GDP-mannose. GTP + D-Mannose 1-phosphate <=> Diphosphate + GDP-mannose (R00885, EC 2.7.7.13). Catalysed by mannose-1-phosphate guanylyltransferase: PIN17_A0702, PIN17_A1440.

[Reaction sequence 2 (genes listed for only part of it)]
1) D-Fructose 6-phosphate => D-Glucosamine 6-phosphate. L-Glutamine + D-Fructose 6-phosphate <=> L-Glutamate + D-Glucosamine 6-phosphate (R00768, EC 2.6.1.16). Catalysed by glutamine---fructose-6-phosphate transaminase (isomerizing): glmS (PIN17_A1330).
2) D-Glucosamine 6-phosphate <=> alpha-D-Glucosamine 1-phosphate. Reaction R02060. No gene is listed for this step.
3) alpha-D-Glucosamine 1-phosphate => N-Acetyl-alpha-D-glucosamine 1-phosphate. Reaction R05332. No gene is listed for this step.
4) N-Acetyl-alpha-D-glucosamine 1-phosphate => UDP-N-acetyl-alpha-D-glucosamine. Reaction R00416. No gene is listed for this step.
5) UDP-N-acetyl-alpha-D-glucosamine => UDP-N-acetyl-3-(1-carboxyvinyl)-D-glucosamine. Phosphoenolpyruvate + UDP-N-acetyl-alpha-D-glucosamine <=> UDP-N-acetyl-3-(1-carboxyvinyl)-D-glucosamine + Orthophosphate (R00660, EC 2.5.1.7). Catalysed by UDP-N-acetylglucosamine 1-carboxyvinyltransferase: murA (PIN17_A0146).
6) UDP-N-acetyl-3-(1-carboxyvinyl)-D-glucosamine => UDP-N-acetylmuramate. UDP-N-acetylmuramate + NAD+ <=> UDP-N-acetyl-3-(1-carboxyvinyl)-D-glucosamine + NADH + H+ (R03191, EC 1.3.1.98). Catalysed by UDP-N-acetylmuramate dehydrogenase: murB (PIN17_0323). Alternatively: UDP-N-acetylmuramate + NADP+ <=> UDP-N-acetyl-3-(1-carboxyvinyl)-D-glucosamine + NADPH + H+ (R03192, EC 1.3.1.98). Catalysed by UDP-N-acetylmuramate dehydrogenase: murB.

[Reaction sequence 3 (genes listed for only part of it)]
1) alpha-D-Glucose => alpha-D-Glucose 6-phosphate. ATP + alpha-D-Glucose <=> ADP + alpha-D-Glucose 6-phosphate (R01786, EC 2.7.1.2). Catalysed by glucokinase: PIN17_A1688.
2) alpha-D-Glucose 6-phosphate <=> D-Glucose 1-phosphate. D-Glucose 1-phosphate <=> alpha-D-Glucose 6-phosphate (R00959, EC 5.4.2.2). Catalysed by phosphoglucomutase: PIN17_0340.
3) D-Glucose 1-phosphate <=> UDP-glucose. Reaction R00289. No gene is listed for this step.

[Reaction sequence 4 (genes listed for only part of it)]
1) 1,6-Anhydro-N-acetyl-beta-muramate => N-Acetylmuramic acid 6-phosphate. Reaction R12755. No gene is listed for this step.
2) N-Acetylmuramic acid 6-phosphate => N-Acetylmuramate. Reaction R11785. No gene is listed for this step.
3) N-Acetylmuramate => N-Acetylmuramic acid alpha-1-phosphate. N-Acetylmuramate + ATP <=> N-Acetylmuramic acid alpha-1-phosphate + ADP (R11024, EC 2.7.1.221). Catalysed by N-acetylmuramate 1-kinase: PIN17_A1299.
4) N-Acetylmuramic acid alpha-1-phosphate => UDP-N-acetylmuramate. N-Acetylmuramic acid alpha-1-phosphate + UTP <=> UDP-N-acetylmuramate + Diphosphate (R11025, EC 2.7.7.99). Catalysed by N-acetyl-alpha-D-muramate 1-phosphate uridylyltransferase: PIN17_A1298.

[Further reactions]
* UDP-glucose => UDP-glucuronate. UDP-glucose + H2O + 2 NAD+ <=> UDP-glucuronate + 2 NADH + 2 H+ (R00286, EC 1.1.1.22). Catalysed by UDPglucose 6-dehydrogenase: PIN17_A1258.
* UDP-glucose <=> UDP-alpha-D-galactose (R00291, EC 5.1.3.2). Catalysed by UDP-glucose 4-epimerase: galE (PIN17_A1184).
* UDP-N-acetyl-alpha-D-glucosamine <=> UDP-N-acetyl-D-mannosamine (R00420, EC 5.1.3.14). Catalysed by UDP-N-acetylglucosamine 2-epimerase (non-hydrolysing): PIN17_A1785, PIN17_A1844.
* N-Acetyl-D-glucosamine => N-Acetyl-alpha-D-glucosamine 1-phosphate. N-Acetyl-D-glucosamine + ATP <=> N-Acetyl-alpha-D-glucosamine 1-phosphate + ADP (R08968, EC 2.7.1.162, 2.7.1.-). Catalysed by N-acetylmuramate 1-kinase: PIN17_A1299.
* alpha-D-Glucose 6-phosphate <=> beta-D-Fructose 6-phosphate (R02740, EC 5.3.1.9). Catalysed by glucose-6-phosphate isomerase: pgi (PIN17_A1112).
* alpha-D-Glucose 6-phosphate <=> D-Fructose 6-phosphate (R13199, EC 5.3.1.9). Catalysed by glucose-6-phosphate isomerase: pgi.
* D-Glucose 1-phosphate => dTDP-glucose. dTTP + D-Glucose 1-phosphate <=> Diphosphate + dTDP-glucose (R02328, EC 2.7.7.24). Catalysed by glucose-1-phosphate thymidylyltransferase: rfbA (PIN17_A1835).
* D-Fructose => D-Fructose 6-phosphate. ATP + D-Fructose <=> ADP + D-Fructose 6-phosphate (R00760, EC 2.7.1.4). Catalysed by fructokinase: PIN17_A0136.

Name of this pathway: Amino sugar and nucleotide sugar metabolism - Prevotella intermedia
KEGG pathway pit00520
Class: Metabolism > Glycan biosynthesis and metabolism

[Modules complete in this genome]
* GDP-Man biosynthesis, Fru-6P => GDP-Man (M01000)
